Organism: Oryza sativa ssp. japonica
Source: MapMan bin assignment (PLAZA 5.0)

Genes assigned to this bin (1):
- LOC4337416 (probable N-acetylglucosaminyl-phosphatidylinositol de-N-acetylase)

MapMan bin: Protein modification > lipidation > glycophosphatidylinositol (GPI) anchor addition > GPI pre-assembly > N-acetylglucosaminyl-phosphatidylinositol de-N-acetylase (PIG-L)
Identifier: 18.3.4.1.2
Parent bin: Protein modification > lipidation > glycophosphatidylinositol (GPI) anchor addition > GPI pre-assembly
